A KEGG organism pathway
Organism: Paraburkholderia bryophila (Prokaryotes > Bacteria > Betaproteobacteria > Paraburkholderia)
Genes are placed on KEGG's reference pathway by orthology. The organism may not use every step.

Reactions
(5S,6S)-6-Amino-5-hydroxycyclohexa-1,3-diene-1-carboxylate <=> (1R,6S)-6-Amino-5-oxocyclohex-2-ene-1-carboxylate (R09707, EC 5.3.3.17). Catalysed by trans-2,3-dihydro-3-hydroxyanthranilate isomerase: NDK50_31330.
Chorismate => Anthranilate. Chorismate + L-Glutamine <=> Anthranilate + Pyruvate + L-Glutamate (R00986, EC 4.1.3.27). Catalysed by anthranilate synthase component I: trpE (NDK50_18710); anthranilate synthase component II: NDK50_18715.

This pathway is Phenazine biosynthesis - Paraburkholderia bryophila.
KEGG pathway pbry00405
Class: Metabolism > Biosynthesis of other secondary metabolites
